A KEGG organism pathway
Organism: Thauera aromatica (Prokaryotes > Bacteria > Betaproteobacteria > Thauera)
The steps and any description are KEGG's general ones. This genome's genes are matched to them by orthology.
Only part of this genome's gene assignments is listed here.

Reaction sequence 1
(1) D-Glucose 1-phosphate => dTDP-glucose. dTTP + D-Glucose 1-phosphate <=> Diphosphate + dTDP-glucose (R02328, EC 2.7.7.24). Catalysed by glucose-1-phosphate thymidylyltransferase: Tharo_2362, Tharo_2573.
(2) dTDP-glucose => dTDP-4-oxo-6-deoxy-D-glucose. dTDP-glucose <=> dTDP-4-oxo-6-deoxy-D-glucose + H2O (R06513, EC 4.2.1.46). Catalysed by dTDP-glucose 4,6-dehydratase: Tharo_2026.
(3) dTDP-4-oxo-6-deoxy-D-glucose <=> dTDP-4-dehydro-beta-L-rhamnose (R06514, EC 5.1.3.13). Catalysed by dTDP-4-dehydrorhamnose 3,5-epimerase: Tharo_2361, Tharo_2574.
(4) dTDP-4-dehydro-beta-L-rhamnose => dTDP-L-rhamnose. dTDP-L-rhamnose + NADP+ <=> dTDP-4-dehydro-beta-L-rhamnose + NADPH + H+ (R02777, EC 1.1.1.133). Catalysed by dTDP-4-dehydrorhamnose reductase: Tharo_2025.

The pathway described above: Streptomycin biosynthesis - Thauera aromatica
KEGG pathway tak00521
Class: Metabolism > Biosynthesis of other secondary metabolites

Modules complete in this genome
- dTDP-L-Rha biosynthesis, Glc-1P => dTDP-L-Rha (M00793)
